Organism: Piscibacillus halophilus. Proteins placed by automatic annotation (unreviewed entries).

Member: glucose-6-phosphate isomerase (EC 5.3.1.9). Genes: pgi (SAMN05216362_105103, A0A1H9CLQ3)
  alpha-D-glucose 6-phosphate = beta-D-fructose 6-phosphate [RHEA:11816]
Member: triose-phosphate isomerase (EC 5.3.1.1). Genes: tpiA (SAMN05216362_1094, A0A1H9E9V4)
  D-glyceraldehyde 3-phosphate = dihydroxyacetone phosphate [RHEA:18585]
Member: phosphoenolpyruvate carboxykinase (ATP) (EC 4.1.1.49). Genes: pckA (SAMN05216362_1701, A0A1H9MSE3)
  oxaloacetate + ATP = phosphoenolpyruvate + ADP + CO2 [RHEA:18617]
Member: L-serine ammonia-lyase (EC 4.3.1.17). Genes: SAMN05216362_10195 (A0A1H8YVP9)
  L-serine = pyruvate + NH4(+) [RHEA:19169]

Pathway: gluconeogenesis (carbohydrate biosynthesis) in Piscibacillus halophilus.
